Organism: Panicum hallii
Source: MapMan bin assignment (PLAZA 5.0)

Genes assigned to this bin (1):
- Pahal.8G183800

MapMan bin: External stimuli response > symbiont > arbuscule branching > GRAS transcription factor (RAM1)
Identifier: 26.10.2.1
Parent bin: External stimuli response > symbiont > arbuscule branching
